Organism: Herbihabitans rhizosphaerae. Proteins placed by automatic annotation (unreviewed entries).

Other members. Genes: EV193_11884 (A0A4Q7KD12), EV193_108119 (A0A4Q7KIL2)

Pathway: phospholipid metabolism (lipid metabolism) in Herbihabitans rhizosphaerae.
